EMBL GEMs Demequina aestuarii NBRC 106260: Carbohydrates and related molecules
Organism: Demequina aestuarii NBRC 106260
3 reactions and 3 genes.
The model file names no subsystems; reactions are grouped by the subsystem or pathway that their identifiers have in BiGG, VMH, KEGG or MetaCyc, so a group may be only a fragment of its pathway.

- L-Arabinose + H+ + NADPH <-> NADP+ + L Arabinitol in the cytosol. Arabinose reductase (EC 1.1.1.2, 1.1.1.21), encoded by WP_062132319.1 or WP_062137289.1.
- 3 H2O + Alpha L Arabinan -> 3 L-Arabinose in the extracellular space. Alpha N arabinofuranosidase, encoded by WP_062136829.1.
- Beta D glucose 6 phosphate <-> Beta D Glucose 1 phosphate in the cytosol. B phosphoglucomutase (EC 5.4.2.6), no gene assigned.

Genes: WP_062132319.1, WP_062137289.1, WP_062136829.1